# Other types of O-glycan biosynthesis - Qipengyuania citrea
KEGG pathway qci00514
Organism: Qipengyuania citrea (Prokaryotes > Bacteria > Alphaproteobacteria > Qipengyuania)
Genes are placed on KEGG's reference pathway by orthology. The organism may not use every step.
Class: Metabolism > Glycan biosynthesis and metabolism

## Reactions
Dolichyl phosphate D-mannose + [Protein]-L-serine <=> Dolichyl phosphate + G13027 (R07620, EC 2.4.1.109). Catalysed by dolichyl-phosphate-mannose-protein mannosyltransferase: NCF85_03810.
